Fatty acid biosynthesis in Streptomyces boncukensis

Class: Lipid metabolism. Proteins placed by automatic annotation (unreviewed entries).

Member: beta-ketoacyl-[acyl-carrier-protein] synthase III (EC 2.3.1.180). Genes: fabH (G5C65_00450, A0A6G4WNT2), fabH (G5C65_04300, A0A6G4WSH2), fabH (G5C65_08960, A0A6G4WVI2), fabH (G5C65_18965, A0A6G4WZG3)
  malonyl-[ACP] + acetyl-CoA + H(+) = 3-oxobutanoyl-[ACP] + CO2 + CoA [RHEA:12080]
Member: 3-oxoacyl-[acyl-carrier-protein] reductase (EC 1.1.1.100). Genes: fabG (G5C65_18260, A0A6G4WYR3)
  a (3R)-hydroxyacyl-[ACP] + NADP(+) = a 3-oxoacyl-[ACP] + NADPH + H(+) [RHEA:17397]
Member: beta-ketoacyl-[acyl-carrier-protein] synthase I (EC 2.3.1.41); beta-ketoacyl-[acyl-carrier-protein] synthase II (EC 2.3.1.179). Genes: fabF (G5C65_00535, A0A6G4WPW5), G5C65_08950 (A0A6G4WT70)
  a fatty acyl-[ACP] + malonyl-[ACP] + H(+) = a 3-oxoacyl-[ACP] + holo-[ACP] + CO2 [RHEA:22836]
  (9Z)-hexadecenoyl-[ACP] + malonyl-[ACP] + H(+) = 3-oxo-(11Z)-octadecenoyl-[ACP] + holo-[ACP] + CO2 [RHEA:55040]
Other members. Genes: acpP (G5C65_08955, A0A6G4WV28), G5C65_27310 (A0A6G4X378), acpP (G5C65_26795, A0A6G4X427)
